Methionine Metabolism in Bradyrhizobium erythrophlei GAS242
Subsystem of EMBL GEMs Bradyrhizobium erythrophlei GAS242, a genome-scale metabolic model of Bradyrhizobium erythrophlei GAS242. It holds 16 reactions and 25 genes.
The model file names no subsystems; reactions are grouped by the subsystem or pathway that their identifiers have in BiGG, VMH, KEGG or MetaCyc, so a group may be only a fragment of its pathway.

1. Adenosylhomocysteinase (AHCi), EC 3.3.1.1
   S-Adenosyl-L-homocysteine + H2O <=> Adenosine + L-Homocysteine  (cytosol)
   Genes: WP_079571881.1

2. Methionine synthase (METS), EC 2.1.1.13
   5-Methyltetrahydrofolate + L-Homocysteine => H+ + L-Methionine + 5,6,7,8-Tetrahydrofolate  (cytosol)
   Genes: WP_079565089.1 or WP_079571901.1

3. Methionine adenosyltransferase (METAT), EC 2.5.1.6
   ATP + H2O + L-Methionine => S-Adenosyl-L-methionine + Phosphate + Diphosphate  (cytosol)
   Genes: WP_079571883.1

4. Methionine g lyase (METGL), EC 4.4.1.11
   H2O + L-Methionine => 2-Oxobutanoate + Ammonium + Methanethiol  (cytosol)
   Genes: WP_079566757.1 or WP_079567404.1

5. Methionine oxidation (spontaneous) (METOX1s)
   Hydrogen peroxide + L-Methionine => H2O + L-Methionine Sulfoxide  (cytosol)
   Genes: none (spontaneous)

6. L-methionine-S-oxide reductase (METSOXR1), EC 1.8.4.14
   L-Methionine Sulfoxide + Reduced thioredoxin => H2O + L-Methionine + Oxidized thioredoxin  (cytosol)
   Genes: WP_079567289.1 or WP_079569209.1 or (WP_079565647.1 and WP_079565729.1) or (WP_079565647.1 and WP_079565874.1)

7. Methionine oxidation 2 (spontaneous) (METOX2s)
   Hydrogen peroxide + L-Methionine => H2O + L-methionine-R-sulfoxide  (cytosol)
   Genes: none (spontaneous)

8. L-methionine-R-sulfoxide reductase (METSOXR2), EC 1.8.4.14
   L-methionine-R-sulfoxide + Reduced thioredoxin => H2O + L-Methionine + Oxidized thioredoxin  (cytosol)
   Genes: WP_079567288.1 or WP_079567289.1 or (WP_079565729.1 and WP_079567288.1) or (WP_079565729.1 and WP_079571775.1) or (WP_079565874.1 and WP_079567288.1) or (WP_079565874.1 and WP_079571775.1)

9. METS (METS_1), EC 2.1.1.13
   5-Methyltetrahydrofolate + L-Homocysteine => L-Methionine + 5,6,7,8-Tetrahydrofolate  (cytosol)
   Genes: WP_079565089.1 or WP_079571901.1

10. S-adenosylhomocysteine nucleosidase (AHCYSNS), EC 3.2.2.9
   S-Adenosyl-L-homocysteine + H2O => Adenine + S-Ribosyl-L-homocysteine  (cytosol)
   Genes: WP_079568120.1

11. Homoserine O trans acetylase (HSERTA), EC 2.3.1.31
   Acetyl-CoA + L-Homoserine <=> CoA + O Acetyl L homoserine  (cytosol)
   Genes: WP_079565668.1 or WP_079566300.1 or WP_079567300.1 or WP_079572505.1 or WP_079573631.1 or (WP_079566870.1 and WP_079566871.1)

12. O acetylhomoserine  thiol  lyase (AHSERL2), EC 2.5.1.49
   Hydrogen sulfide + O Acetyl L homoserine => Acetate + H+ + L-Homocysteine  (cytosol)
   Genes: WP_079566301.1 or WP_079567300.1 or WP_079570066.1

13. Homoserine O-succinyltransferase (HSST), EC 2.3.1.46
   L-Homoserine + Succinyl-CoA => CoA + O-Succinyl-L-homoserine  (cytosol)
   Genes: WP_079566300.1

14. O-succinylhomoserine lyase (L-cysteine) (SHSL1), EC 2.5.1.48
   L-Cysteine + O-Succinyl-L-homoserine => L-Cystathionine + H+ + Succinate  (cytosol)
   Genes: WP_079570066.1

15. Cystathionine b-lyase (CYSTL), EC 4.4.1.8
   L-Cystathionine + H2O => L-Homocysteine + Ammonium + Pyruvate  (cytosol)
   Genes: WP_079569379.1 or WP_079570066.1 or WP_079573831.1

16. O-succinylhomoserine lyase (H2S) (SHSL2r), EC 2.5.1.48
   Hydrogen sulfide + O-Succinyl-L-homoserine => H+ + L-Homocysteine + Succinate  (cytosol)
   Genes: WP_079567300.1